# C5-Branched dibasic acid metabolism - Salinimicrobium tongyeongense
KEGG pathway sahn00660
Organism: Salinimicrobium tongyeongense (Prokaryotes > Bacteria > Bacteroidota > Salinimicrobium)
The steps and any description are KEGG's general ones. This genome's genes are matched to them by orthology.
Only part of this genome's gene assignments is listed here.
Class: Metabolism > Carbohydrate metabolism

Isoleucine biosynthesis, pyruvate => 2-oxobutanoate (module M00535, partly present):
(1) Pyruvate => (R)-2-Methylmalate. Reaction R07399.
(2) (R)-2-Methylmalate <=> 2-Methylmaleate. (R)-2-Methylmalate <=> 2-Methylmaleate + H2O (R03896, EC 4.2.1.35). Catalysed by 3-isopropylmalate/(R)-2-methylmalate dehydratase large subunit: leuC (JRG66_01425); 3-isopropylmalate/(R)-2-methylmalate dehydratase small subunit: leuD (JRG66_01430).
(3) 2-Methylmaleate <=> D-erythro-3-Methylmalate. 2-Methylmaleate + H2O <=> D-erythro-3-Methylmalate (R03898, EC 4.2.1.35). Catalysed by 3-isopropylmalate/(R)-2-methylmalate dehydratase large subunit: leuC; 3-isopropylmalate/(R)-2-methylmalate dehydratase small subunit: leuD.
(4) D-erythro-3-Methylmalate <=> 2-Oxobutanoate. 2-Oxobutanoate + CO2 + NADH + H+ <=> D-erythro-3-Methylmalate + NAD+ (R00994, EC 1.1.1.85). Catalysed by 3-isopropylmalate dehydrogenase: leuB (JRG66_01435).

Further reactions:
- Pyruvate => (S)-2-Acetolactate. (S)-2-Acetolactate + CO2 <=> 2 Pyruvate (R00226, EC 2.2.1.6). Catalysed by acetolactate synthase I/II/III large subunit: ilvB (JRG66_01455); acetolactate synthase I/III small subunit: ilvN (JRG66_01450).
- Itaconate <=> Itaconyl-CoA. ATP + Itaconate + CoA <=> ADP + Orthophosphate + Itaconyl-CoA (R02404, EC 6.2.1.5). Catalysed by succinyl-CoA synthetase alpha subunit: sucD (JRG66_13810); succinyl-CoA synthetase beta subunit: sucC (JRG66_12680).
